Protein translocation > nucleus > nucleocytoplasmic transport > nuclear pore complex (NPC) > inner ring > scaffold nucleoporin (NUP155)
Pisum sativum, MapMan bin assignment (PLAZA 5.0)

Identifier: 23.5.1.1.2.3
Parent bin: Protein translocation > nucleus > nucleocytoplasmic transport > nuclear pore complex (NPC) > inner ring

Genes assigned to this bin (1):
- Psat7g007960
